Organism: Legionella spiritensis. Proteins placed by automatic annotation (unreviewed entries).

Sub-pathway: phosphatidylethanolamine from CDP-diacylglycerol
Step 2 of 2: phosphatidylserine decarboxylase (EC 4.1.1.65). Genes: psd (Lspi_0106, A0A0W0ZB57)
  a 1,2-diacyl-sn-glycero-3-phospho-L-serine + H(+) = a 1,2-diacyl-sn-glycero-3-phosphoethanolamine + CO2 [RHEA:20828]

Pathway: phosphatidylethanolamine biosynthesis (phospholipid metabolism) in Legionella spiritensis.
